Lipid IV(A) biosynthesis in Bdellovibrio bacteriovorus

Class: Glycolipid biosynthesis. Proteins placed by automatic annotation (unreviewed entries).

Sub-pathway: lipid IV(A) from (3R)-3-hydroxytetradecanoyl-[acyl-carrier-protein] and UDP-N-acetyl-alpha-D-glucosamine
Step 2 of 6: UDP-3-O-acyl-N-acetylglucosamine deacetylase (EC 3.5.1.108). Genes: lpxC (AZI86_15195, A0A150WHC4)
  a UDP-3-O-[(3R)-3-hydroxyacyl]-N-acetyl-alpha-D-glucosamine + H2O = a UDP-3-O-[(3R)-3-hydroxyacyl]-alpha-D-glucosamine + acetate [RHEA:67816]
Step 6 of 6: tetraacyldisaccharide 4'-kinase (EC 2.7.1.130). Genes: lpxK (AZI86_12255, A0A150WLV8)
  a lipid A disaccharide + ATP = a lipid IVA + ADP + H(+) [RHEA:67840]
